Path2Models BMID000000140873: Pyruvate metabolism
Organism: Hamiltonella defensa subsp. Acyrthosiphon pisum (strain 5AT)
27 reactions and 32 genes.
The model assigns no subsystems; reactions are grouped by the KEGG pathway of their KEGG reaction, so a group may be only a fragment of its pathway. Arrows are two-way because the pipeline did not curate directions.

reaction | equation | compartment | EC | gene rule | PMID
acetyl-CoA:phosphate acetyltransferase | CoA + acetyl phosphate(2-) ⇌ acetyl-CoA(4-) + phosphate | intracellular | 2.3.1.8 | pta [HDEF_1643] or MetaCyc_GJAB_1662_MONOMER | -
acetyl-CoA:enzyme N6-(dihydrolipoyl)lysine S-acetyltransferase | dihydrolipoylprotein + acetyl-CoA(4-) ⇌ CoA + [Dihydrolipoyllysine-residue acetyltransferase] S-acetyldihydrolipoyllysine | intracellular | 2.3.1.12 | aceF [HDEF_2043] or lpdA [HDEF_2042] or aceE [HDEF_2044] | -
R03270 | H(+) + [Dihydrolipoyllysine-residue acetyltransferase] S-acetyldihydrolipoyllysine + Thiamine diphosphate ⇌ 2-Hydroxyethyl-ThPP + Enzyme N6-(lipoyl)lysine | intracellular | 1.2.4.1 | aceE [HDEF_2044] or lpdA [HDEF_2042] or aceF [HDEF_2043] | -
pyruvate:thiamin diphosphate acetaldehydetransferase (decarboxylating) | H(+) + H(+) + pyruvate + Thiamine diphosphate ⇌ CO(2) + 2-Hydroxyethyl-ThPP | intracellular | 1.2.4.1, 2.2.1.6, 4.1.1.1 | aceE [HDEF_2044] or lpdA [HDEF_2042] or aceF [HDEF_2043] or MetaCyc_GJAB_2067_MONOMER | -
ATP:oxaloacetate carboxy-lyase (transphosphorylating;phosphoenolpyruvate-forming) | CO(2) + ADP + phosphoenolpyruvate ⇌ ATP + oxaloacetate | intracellular | 4.1.1.49 | pckA [HDEF_0382] or MetaCyc_GJAB_383_MONOMER | -
(S)-malate:NAD+ oxidoreductase | H(+) + NADH(2-) + oxaloacetate ⇌ NAD(+) + (S)-malate | intracellular | 1.1.1.299, 1.1.1.37, 1.1.1.38 | mdh [HDEF_0460] | -
(S)-malate hydro-lyase (fumarate-forming) | H2O + fumarate(2-) ⇌ (S)-malate | intracellular | 4.2.1.2 | fumC [HDEF_1745] or MetaCyc_GJAB_1761_MONOMER | -
(S)-malate:NAD+ oxidoreductase (decarboxylating) | NAD(+) + (S)-malate ⇌ NADH(2-) + CO(2) + pyruvate | intracellular | 1.1.1.38, 1.1.1.39, 1.1.1.40, 4.1.1.3 | HDEF_RS08085 [HDEF_1806] or MetaCyc_GJAB_462_MONOMER or MetaCyc_GJAB_1822_MONOMER | -
pyruvate:ferredoxin 2-oxidoreductase (CoA-acetylating) | H(+) + CO(2) + reduced ferredoxin + acetyl-CoA(4-) ⇌ CoA + oxidized ferredoxin + pyruvate | intracellular | 1.2.7.-, 1.2.7.1 | lpdA [HDEF_2042] or aceF [HDEF_2043] or aceE [HDEF_2044] | -
ATP:pyruvate 2-O-phosphotransferase | pyruvate + ATP ⇌ H(+) + ADP + phosphoenolpyruvate | intracellular | 2.7.1.40 | pykF [HDEF_0803] or ndk [HDEF_0747] or MetaCyc_GJAB_809_MONOMER | -
NTP:pyruvate O2-phosphotransferase | pyruvate + ribonucleoside triphosphate ⇌ ribonucleoside diphosphate + phosphoenolpyruvate | intracellular | 2.7.1.40 | pykF [HDEF_0803] | -
phosphate:oxaloacetate carboxy-lyase (adding phosphate;phosphoenolpyruvate-forming) | H(+) + oxaloacetate + phosphate ⇌ CO(2) + H2O + phosphoenolpyruvate | intracellular | 4.1.1.31 | pckA [HDEF_0382] | -
GTP:oxaloacetate carboxy-lyase (adding GTP;phosphoenolpyruvate-forming) | H(+) + oxaloacetate + GTP ⇌ CO(2) + GDP(2-) + phosphoenolpyruvate | intracellular | 4.1.1.32 | pckA [HDEF_0382] or MetaCyc_GJAB_383_MONOMER | -
ITP:oxaloacetate carboxy-lyase (adding ITP; phosphoenolpyruvate-forming) | H(+) + CO(2) + phosphoenolpyruvate + IDP ⇌ ITP(3-) + oxaloacetate | intracellular | 4.1.1.32, 4.1.1.49 | pckA [HDEF_0382] | -
(S)-malate:NADP+ oxidoreductase | H(+) + oxaloacetate + NADPH ⇌ NADP(+) + (S)-malate | intracellular | 1.1.1.299, 1.1.1.82 | mdh [HDEF_0460] or MetaCyc_GJAB_462_MONOMER or MetaCyc_GJAB_1822_MONOMER | -
(S)-Malate:NADP+ oxidoreductase(oxaloacetate-decarboxylating) | CO(2) + pyruvate + NADPH ⇌ NADP(+) + (S)-malate | intracellular | 1.1.1.38, 1.1.1.39, 1.1.1.40, 4.1.1.3 | MetaCyc_GJAB_462_MONOMER or MetaCyc_GJAB_1822_MONOMER | -
diphosphate:oxaloacetate carboxy-lyase (transphosphorylating;phosphoenolpyruvate-forming) | CO(2) + phosphoenolpyruvate + phosphate ⇌ diphosphate(3-) + oxaloacetate | intracellular | 4.1.1.38 | MetaCyc_GJAB_383_MONOMER | -
diphosphate:acetate phosphotransferase | acetyl phosphate(2-) + phosphate ⇌ diphosphate(3-) + acetate | intracellular | 2.7.2.12 | HDEF_RS07320 [HDEF_1644] | -
ATP:acetate phosphotransferase | acetyl phosphate(2-) + ADP ⇌ acetate + ATP | intracellular | 2.7.2.1, 2.7.2.15 | HDEF_RS07320 [HDEF_1644] | -
ATP:pyruvate,water phosphotransferase | H2O + pyruvate + ATP ⇌ 2 H(+) + AMP + phosphoenolpyruvate + phosphate | intracellular | 2.7.9.2 | pykF [HDEF_0803] | -
(R)-Lactate:NAD+ oxidoreductase | H(+) + NADH(2-) + pyruvate ⇌ (R)-lactate + NAD(+) | intracellular | 1.1.1.28 | HDEF_RS08960 [HDEF_1992] or MetaCyc_GJAB_2009_MONOMER | -
(R)-S-Lactoylglutathione hydrolase | H(+) + (R)-lactate + glutathione ⇌ (R)-S-lactoylglutathionate(1-) + H2O | intracellular | 3.1.2.6 | gloB [HDEF_2129] or MetaCyc_GJAB_2152_MONOMER | -
enzyme N6-(dihydrolipoyl)lysine:NAD+ oxidoreductase | H(+) + NADH(2-) + Enzyme N6-(lipoyl)lysine ⇌ dihydrolipoylprotein + NAD(+) | intracellular | 1.8.1.4 | lpdA [HDEF_2042] or sucA [HDEF_1887] or odhB [HDEF_1888] or aceF [HDEF_2043] or aceE [HDEF_2044] | -
acetaldehyde:NAD+ oxidoreductase (CoA-acetylating) | H(+) + NADH(2-) + acetyl-CoA(4-) ⇌ CoA + acetaldehyde + NAD(+) | intracellular | 1.2.1.10 | - | -
Acetyl-CoA:formate C-acetyltransferase | CoA + pyruvate ⇌ acetyl-CoA(4-) + formate | intracellular | 1.97.1.4, 2.3.1.54 | lpdA [HDEF_2042] or aceF [HDEF_2043] or aceE [HDEF_2044] | -
Acetyl-CoA:carbon-dioxide ligase (ADP-forming) | H(+) + malonyl-CoA(5-) + ADP + phosphate ⇌ acetyl-CoA(4-) + ATP + bicarbonate | intracellular | 6.4.1.2 | accC [HDEF_0072] or accB [HDEF_0073] or accA [HDEF_0208] or accD [HDEF_0784] | -
Succinate:ubiquinone oxidoreductase | succinate(2-) + Ubiquinone ⇌ Ubiquinol + fumarate(2-) | intracellular | 1.3.5.1 | sdhC [HDEF_1883] or sdhD [HDEF_1884] or sdhA [HDEF_1885] or HDEF_RS08470 [HDEF_1886] | -

Genes: aceE, lpdA, aceF, MetaCyc_GJAB_2067_MONOMER, pykF, ndk, MetaCyc_GJAB_809_MONOMER, sucA, odhB, pckA, MetaCyc_GJAB_383_MONOMER, fumC, MetaCyc_GJAB_1761_MONOMER, mdh, pta, MetaCyc_GJAB_1662_MONOMER, HDEF_RS07320, HDEF_RS08960, MetaCyc_GJAB_2009_MONOMER, gloB, MetaCyc_GJAB_2152_MONOMER, HDEF_RS08085, MetaCyc_GJAB_462_MONOMER, MetaCyc_GJAB_1822_MONOMER, accC, accB, accA, accD, sdhC, sdhD, sdhA, HDEF_RS08470